Lipid IV(A) biosynthesis in Mucilaginibacter corticis

Class: Glycolipid biosynthesis. Proteins placed by automatic annotation (unreviewed entries).

Sub-pathway: lipid IV(A) from (3R)-3-hydroxytetradecanoyl-[acyl-carrier-protein] and UDP-N-acetyl-alpha-D-glucosamine
Step 2 of 6: UDP-3-O-acyl-N-acetylglucosamine deacetylase (EC 3.5.1.108). Genes: lpxC (FO440_01835, A0A556MSR8)
  a UDP-3-O-[(3R)-3-hydroxyacyl]-N-acetyl-alpha-D-glucosamine + H2O = a UDP-3-O-[(3R)-3-hydroxyacyl]-alpha-D-glucosamine + acetate [RHEA:67816]
Step 6 of 6: tetraacyldisaccharide 4'-kinase (EC 2.7.1.130). Genes: lpxK (FO440_11865, A0A556MKT5)
  a lipid A disaccharide + ATP = a lipid IVA + ADP + H(+) [RHEA:67840]
